Pectin degradation in Mucilaginibacter frigoritolerans

Class: Glycan metabolism. Proteins placed by automatic annotation (unreviewed entries).

Sub-pathway: 2-dehydro-3-deoxy-D-gluconate from pectin
Step 4 of 5: 5-dehydro-4-deoxy-D-glucuronate isomerase (EC 5.3.1.17). Genes: kduI (JN11_04301, A0A562TPW9)
  5-dehydro-4-deoxy-D-glucuronate = 3-deoxy-D-glycero-2,5-hexodiulosonate [RHEA:23896]
